Pathway: beta-Lactam resistance - Photobacterium sp. CCB-ST2H9
KEGG pathway phot01501
Organism: Photobacterium sp. CCB-ST2H9 (Prokaryotes > Bacteria > other Gammaproteobacteria > Photobacterium)
Derived from the reference map by orthology, which does not show that the pathway is active here.
Only part of this genome's gene assignments is listed here.
Class: Human Diseases > Drug resistance: antimicrobial

## Interactions and regulation (reference wiring, genes placed by orthology)
* bla inhibits beta-Lactam antibiotics.
* beta-Lactam antibiotics inhibits mrdA and L4174_022550 [acrA].
* beta-Lactam antibiotics indirectly activates oppB/oppC/L4174_011515 [oppD].
* oppB/oppC/L4174_011515 [oppD] indirectly activates nagZ.
* L4174_009625 [bla2] inhibits beta-Lactam antibiotics.

## Genes
* nagZ (L4174_018665): beta-N-acetylhexosaminidase [K01207; EC 3.2.1.52]
* L4174_022550: efflux RND transporter periplasmic adaptor subunit [K03585]
* mrdA (L4174_003570): penicillin-binding protein 2 [K05515; EC 3.4.16.4]
* oppB (L4174_011525): oligopeptide transport system permease protein [K15581]
* oppC (L4174_011520): oligopeptide transport system permease protein [K15582]
* L4174_011515: ABC transporter ATP-binding protein [K15583]
* bla (L4174_019180): beta-lactamase class A [K17836; EC 3.5.2.6]
* L4174_009625: MBL fold metallo-hydrolase [K17837; EC 3.5.2.6]
